AGORA2 Cardiobacterium valvarum F0432, a genome-scale metabolic model of Cardiobacterium valvarum F0432: subsystems with one or two reactions

Aminobenzoate degradation
- 4-nitrophenyl phosphate(2-) + Water -> proton + hydrogenphosphate + 4-Hydroxynitrobenzene, p-Nitrophenol in the cytosol. 4-Nitrophenyl phosphate phosphohydrolase (EC 3.1.3.1, 3.1.3.2, 3.1.3.41), encoded by HMPREF9080_RS13385 or HMPREF9080_RS04530.

Purine catabolism
- 5-amino-1-(5-phospho-D-ribosyl)imidazole-4-carboxylate + proton -> 5-amino-1-(5-phospho-D-ribosyl)imidazole + Carbon dioxide in the cytosol. 5aizc decarboxylase (EC 4.1.1.21), encoded by (HMPREF9080_RS05230 and HMPREF9080_RS05220) or HMPREF9080_RS05220 or HMPREF9080_RS05230.
- Diphosphate + Xanthosine 5-phosphate <-> 5-Phospho-alpha-D-ribose 1-diphosphate + Xanthine in the cytosol. Xanthine phosphoribosyltransferase, reversible (EC 2.4.2.22, 2.4.2.8), encoded by HMPREF9080_RS10020.

Fatty acid oxidation
- acyl carrier protein + Acetyl-CoA <-> Acetyl-ACP + Coenzyme A in the cytosol. Acetyl Coenzyme A Acp Transacylase (EC 2.3.1.38), encoded by HMPREF9080_RS04815 and HMPREF9080_RS04835.
- acyl carrier protein + Malonyl-CoA <-> Coenzyme A + Malonyl-[acyl-carrier protein] in the cytosol. Malonyl Coenzyme A-Acp Transacylase (EC 2.3.1.85), encoded by HMPREF9080_RS04820.

Butanoate metabolism
- (R)-3-hydroxybutyrate + Nicotinamide adenine dinucleotide <-> Acetoacetate + proton + Nicotinamide adenine dinucleotide - reduced in the cytosol. (R)-3-Hydroxybutanoate:NAD+ oxidoreductase (EC 1.1.1.30), encoded by HMPREF9080_RS09190.

Biotin metabolism
- Holocarboxylase (biotin covalent bound to Lys residue of apoC) + ATP + Bicarbonate -> ADP + Carboxybiotin-carboxyl-carrier protein + proton + hydrogenphosphate in the cytosol. biotin-carboxyl-carrier-protein:carbon-dioxide ligase (ADP-forming), encoded by HMPREF9080_RS03485 and HMPREF9080_RS03480 and unknown genes.

Benzoate degradation
- 2-Carboxy-2,5-dihydro-5-oxofuran-2-acetate + proton -> 5-Oxo-4,5-dihydrofuran-2-acetate + Carbon dioxide in the cytosol. 4-carboxymuconolactone decarboxylase (EC 4.1.1.44), encoded by HMPREF9080_RS01170 or HMPREF9080_RS10075.
- 5-Oxo-4,5-dihydrofuran-2-acetate + Water -> 3-Oxoadipate + proton in the cytosol. 3-oxoadipate enol-lactone hydrolase (EC 3.1.1.24), encoded by HMPREF9080_RS08130.

Nucleotide sugar metabolism
- dTTP + D-Glucose 1-phosphate + proton -> dTDP-glucose(2-) + Diphosphate in the cytosol. Glucose-1-Phosphate Thymidylyltransferase (EC 2.7.7.24), no gene assigned.
- dTDP-glucose(2-) -> dTDP-4-dehydro-6-deoxy-alpha-D-glucose(2-) + Water in the cytosol. DTDPglucose 4, 6-Dehydratase (EC 4.2.1.46), no gene assigned.

tRNA Charging
- L-Glutamyl-tRNA(Glu) + proton + Nicotinamide adenine dinucleotide phosphate - reduced -> L-Glutamate 1-semialdehyde + Nicotinamide adenine dinucleotide phosphate + tRNA (Glu) in the cytosol. glutamyl-tRNA reductase (EC 1.2.1.70), encoded by HMPREF9080_RS02035.
- ATP + L-glutamate + tRNA (Glu) -> AMP + L-Glutamyl-tRNA(Glu) + Diphosphate in the cytosol. Glutamyl-tRNA synthetase (EC 6.1.1.17), encoded by HMPREF9080_RS05070.

Miscellaneous
- Carbon dioxide + Water <-> proton + Bicarbonate in the cytosol. Carboxylic Acid Dissociation (EC 4.2.1.1), encoded by HMPREF9080_RS08905 or HMPREF9080_RS12010.

Histidine metabolism
- Water + L-Histidinol phosphate -> L-Histidinol + hydrogenphosphate in the cytosol. histidinol-phosphatase (EC 3.1.3.15), encoded by HMPREF9080_RS02675.
- L-glutamine + 5-[(5-phospho-1-deoxyribulos-1-ylamino)methylideneamino]-1-(5-phosphoribosyl)imidazole-4-carboxamide -> 5-Amino-1-(5-Phospho-D-ribosyl)imidazole-4-carboxamide + D-erythro-1-(Imidazol-4-yl)glycerol 3-phosphate + L-glutamate + proton in the cytosol. Imidazole-glycerol-3-phosphate synthase (EC 2.4.2.-), encoded by HMPREF9080_RS12530 and unknown gene.

Biosynthesis of siderophore group nonribosomal peptides
- Water + Isochorismate -> 2,3-Dihydro-2,3-dihydroxybenzoate + Pyruvate in the cytosol. isochorismatase (EC 3.3.2.1), encoded by HMPREF9080_RS07325.

Oxidative phosphorylation
- Water + Diphosphate -> proton + 2 hydrogenphosphate in the cytosol. Inorganic Diphosphatase (EC 3.6.1.1), encoded by HMPREF9080_RS03705.

Others
- Nicotinamide adenine dinucleotide phosphate + Protein dithiol <-> proton + Nicotinamide adenine dinucleotide phosphate - reduced + Protein disulfide in the cytosol. NADPH protein-disulfide oxidoreductase, encoded by HMPREF9080_RS12485.
- Water + Peptide-L-methionine + Oxidized thioredoxin <-> Peptide-L-methionine (R)-S-oxide + Reduced thioredoxin in the cytosol. Peptide-methionine thioredoxin-disulfide S-oxidoreductase, encoded by HMPREF9080_RS06410.

Plant polysaccharide degradation
- Water + Raffinose -> D-Fructose + Melibiose in the cytosol. raffinose hydrolyzing enzyme (EC 3.2.1.26), encoded by HMPREF9080_RS02905.

Lipoate metabolism
- ATP + Lipoate <-> lipoyl-AMP(1-) + Diphosphate in the cytosol. RE1944 (EC 2.3.1.65), encoded by HMPREF9080_RS10965.

ROS detoxification
- 2 proton + 2 superoxide -> Hydrogen peroxide + O2 in the cytosol. Superoxide Dismutase (EC 1.15.1.1), encoded by HMPREF9080_RS09910.
- Hydrogen peroxide + Reduced thioredoxin -> 2 Water + Oxidized thioredoxin in the cytosol. hydrogen peroxide reductase (thioredoxin) (EC 1.11.1.7), encoded by HMPREF9080_RS03790.

Sulfur metabolism
- proton + Nicotinamide adenine dinucleotide phosphate - reduced + Oxidized thioredoxin <-> Nicotinamide adenine dinucleotide phosphate + Reduced thioredoxin in the cytosol. Thioredoxin reductase (EC 1.8.1.9), encoded by HMPREF9080_RS06125.

Tyrosine metabolism
- 2-Oxoglutarate + L-tyrosine <-> 3-(4-hydroxyphenyl)pyruvate + L-glutamate in the cytosol. Tyrosine Transaminase (EC 2.6.1.1, 2.6.1.5, 2.6.1.57, 2.6.1.9), encoded by HMPREF9080_RS00335 or HMPREF9080_RS05090.